Selenocysteinyl-tRNA(Sec) biosynthesis in Gymnodraco acuticeps

Class: Aminoacyl-tRNA biosynthesis. Proteins placed by automatic annotation (unreviewed entries).

Sub-pathway: selenocysteinyl-tRNA(Sec) from L-seryl-tRNA(Sec) (archaeal/eukaryal route)
Step 2 of 2: O-phospho-L-seryl-tRNA(Sec):L-selenocysteinyl-tRNA synthase (EC 2.9.1.2). Genes: sepsecs (A0A6P8WAM3)
  O-phospho-L-seryl-tRNA(Sec) + selenophosphate + H2O = L-selenocysteinyl-tRNA(Sec) + 2 phosphate [RHEA:25041]
